# RNA biosynthesis > transcriptional regulation > B3  transcription factor superfamily > transcription factor (ARF)

Organism: Triticum turgidum
Source: MapMan bin assignment (PLAZA 5.0)

Genes assigned to this bin (41):
TRITD3Av1G250150, TRITD7Av1G224980, TRITD2Bv1G263610, TRITD5Av1G016860, TRITD3Av1G188760, TRITD2Av1G268360, TRITD2Av1G294400, TRITD3Bv1G244910, TRITD7Bv1G173200, TRITD1Bv1G102010, TRITD2Av1G284350, TRITD6Av1G035080, TRITD7Av1G245930, TRITD2Bv1G154620, TRITD6Av1G046710, TRITD1Bv1G212940, TRITD6Bv1G048360, TRITD2Bv1G187510, TRITD1Av1G195030, TRITD3Bv1G075380, TRITD3Av1G252560, TRITD3Av1G068720, TRITD7Av1G096470, TRITD2Bv1G232020, TRITD2Bv1G251950,
TRITD3Bv1G241970, TRITD2Av1G189400, TRITD5Bv1G016090, TRITD7Bv1G064330, TRITD7Bv1G194180, TRITD7Bv1G025920, TRITD1Bv1G185650, TRITD7Av1G051530, TRITD3Bv1G142470, TRITD3Av1G164800, TRITD1Av1G211520, TRITD7Bv1G188290, TRITD6Bv1G059890, TRITD1Av1G099460, TRITD3Bv1G172050, TRITD6Bv1G135540

Identifier: 15.5.5.1
Parent bin: RNA biosynthesis > transcriptional regulation > B3  transcription factor superfamily
